Organism: Paraburkholderia humisilvae. Proteins placed by automatic annotation (unreviewed entries).

Sub-pathway: 1-deoxy-D-xylulose 5-phosphate from D-glyceraldehyde 3-phosphate and pyruvate
Step 1 of 1: 1-deoxy-D-xylulose-5-phosphate synthase (EC 2.2.1.7). Genes: dxs_2 (LMG29542_04039, A0A6J5E868)
  D-glyceraldehyde 3-phosphate + pyruvate + H(+) = 1-deoxy-D-xylulose 5-phosphate + CO2 [RHEA:12605]

Pathway: 1-deoxy-D-xylulose 5-phosphate biosynthesis (metabolic intermediate biosynthesis) in Paraburkholderia humisilvae.
